Organism: Rhizobium grahamii CCGE 502. Proteins placed by automatic annotation (unreviewed entries).

Sub-pathway: sn-glycerol 3-phosphate from glycerol
Step 1 of 1: glycerol kinase (EC 2.7.1.30). Genes: glpK (RGCCGE502_13899, S3HXX7), glpK (RGCCGE502_11726, S3HZ89)
  glycerol + ATP = sn-glycerol 3-phosphate + ADP + H(+) [RHEA:21644]

Pathway: glycerol degradation via glycerol kinase pathway (polyol metabolism) in Rhizobium grahamii CCGE 502.
